Tricarboxylic acid cycle in Suttonella indologenes

Class: Carbohydrate metabolism. Proteins placed by automatic annotation (unreviewed entries).

Sub-pathway: isocitrate from oxaloacetate
Step 1 of 2: citrate synthase (unknown stereospecificity) (EC 2.3.3.16); citrate (Si)-synthase (EC 2.3.3.1). Genes: aarA (NCTC10717_01784, A0A380MZQ2)
  oxaloacetate + acetyl-CoA + H2O = citrate + CoA + H(+) [RHEA:16845]
Step 2 of 2: aconitate hydratase (EC 4.2.1.3). Genes: acnA (NCTC10717_02242, A0A380N129)
  citrate = D-threo-isocitrate [RHEA:10336]

Sub-pathway: succinate from succinyl-CoA (ligase route)
Step 1 of 1: succinate--CoA ligase (ADP-forming) (EC 6.2.1.5); succinate--CoA ligase (GDP-forming) (EC 6.2.1.4). Genes: sucC (NCTC10717_00833, A0A380MTV1), sucD (NCTC10717_00832, A0A380MVH2)
  succinate + ATP + CoA = succinyl-CoA + ADP + phosphate [RHEA:17661]
  GTP + succinate + CoA = succinyl-CoA + GDP + phosphate [RHEA:22120]

Sub-pathway: fumarate from succinate (eukaryal route)
Step 1 of 1: succinate dehydrogenase (EC 1.3.5.1). Genes: sdhA (NCTC10717_00726, A0A380MKQ8)
  a quinone + succinate = fumarate + a quinol [RHEA:40523]

Sub-pathway: (S)-malate from fumarate
Step 1 of 1: fumarate hydratase (EC 4.2.1.2). Genes: fumC (NCTC10717_00933, A0A380MUM3)
  (S)-malate = fumarate + H2O [RHEA:12460]

Not placed at a step:
Other members. Genes: NCTC10717_00727 (A0A380MJL5)
